Phosphotransferase system (PTS) - Chromobacterium sp. ATCC 53434
KEGG pathway chro02060
Organism: Chromobacterium sp. ATCC 53434 (Prokaryotes > Bacteria > Betaproteobacteria > Chromobacterium)
Genes are placed on KEGG's reference pathway by orthology. The organism may not use every step.
Class: Environmental Information Processing > Membrane transport

[Interactions and regulation (reference wiring, genes placed by orthology)]
* ptsP activates CXB49_00930 [ptsH] by phosphorylation.
* CXB49_00930 [ptsH] activates CXB49_17370 [ptsG], CXB49_22535 [nagE] and CXB49_00925 [manXa] by phosphorylation.
* CXB49_17370 [ptsG] is linked to D-Glucose 6-phosphate (relation type not given).
* CXB49_00925 [manXa] is linked to D-Mannose 6-phosphate (relation type not given).
* CXB49_22535 [nagE] is linked to N-Acetyl-D-glucosamine 6-phosphate (relation type not given).
* ptsP activates ptsP/CXB49_00930 [ptsH] by phosphorylation.
* ptsP/CXB49_00930 [ptsH] activates CXB49_06250 [fruA]/CXB49_16260 [fruAb] by phosphorylation.
* D-Glucose is linked to CXB49_17370 [ptsG] (relation type not given).
* D-Mannose is linked to CXB49_00925 [manXa] (relation type not given).
* pfkB is linked to beta-D-Fructose 1,6-bisphosphate (relation type not given).
* N-Acetyl-D-glucosamine is linked to CXB49_22535 [nagE] (relation type not given).
* Nitrogen is linked to ptsN/CXB49_21040 [ptsN] (relation type not given).

[Genes]
* ptsP (CXB49_00935): phosphoenolpyruvate--protein phosphotransferase [K08483; EC 2.7.3.9]
* CXB49_00930: HPr family phosphocarrier protein [K02784]
* CXB49_17370: PTS glucose transporter subunit IIBC [K02779; EC 2.7.1.199]
* CXB49_22535: PTS N-acetyl-D-glucosamine transporter [K02804; EC 2.7.1.193]
* CXB49_00925: PTS fructose transporter subunit IIA [K02793; EC 2.7.1.191]
* ptsP (CXB49_06260): phosphoenolpyruvate--protein phosphotransferase [K23993; EC 2.7.3.9, 2.7.1.202]
* ptsP (CXB49_17365): phosphoenolpyruvate--protein phosphotransferase [K23993; EC 2.7.3.9, 2.7.1.202]
* ptsP (CXB49_22530): phosphoenolpyruvate--protein phosphotransferase [K23993; EC 2.7.3.9, 2.7.1.202]
* CXB49_06250: PTS fructose transporter subunit EIIBC [K02770; EC 2.7.1.202]
* CXB49_16260: PTS fructose transporter subunit IIB [K02769; EC 2.7.1.202]
* pfkB (CXB49_06255): 1-phosphofructokinase [K00882; EC 2.7.1.56]
* ptsN (CXB49_04905): PTS IIA-like nitrogen-regulatory protein PtsN [K02806; EC 2.7.1.-]
* CXB49_21040: hypothetical protein [K02806; EC 2.7.1.-]
